Lipoprotein biosynthesis (diacylglyceryl transfer) in Kingella denitrificans ATCC 33394

Class: Protein modification. Proteins placed by automatic annotation (unreviewed entries).

Member: phosphatidylglycerol--prolipoprotein diacylglyceryl transferase (EC 2.5.1.145). Genes: lgt (HMPREF9098_0814, F0EY80)
  L-cysteinyl-[prolipoprotein] + a 1,2-diacyl-sn-glycero-3-phospho-(1'-sn-glycerol) = an S-1,2-diacyl-sn-glyceryl-L-cysteinyl-[prolipoprotein] + sn-glycerol 1-phosphate + H(+) [RHEA:56712]
